Bathy08g00970 targets (part 1 of 2)
Bathycoccus prasinos, PlantRegMap

Product: hypothetical protein
Method: promoter scan with the factor's binding motif, no further support

Genes with the motif in their promoter (3611):
Bathy17g02150, Bathy12g03070, Bathy15g01130, Bathy14g00250, Bathy03g05750, Bathy08g01110, Bathy15g00690, Bathy12g03600, Bathy01g07110, Bathy12g03880, Bathy10g01830, Bathy10g03550, Bathy13g01640, Bathy17g00630, Bathy01g03080, Bathy03g04030, Bathy05g04400, Bathy02g03570, Bathy03g04270, Bathy04g02450, Bathy17g00240, Bathy08g02340, Bathy09g01780, Bathy07g04530, Bathy07g04480,
Bathy07g01620, Bathy03g04900, Bathy15g02740, Bathy06g01420, Bathy16g02180, Bathy15g01990, Bathy03g02220, Bathy14g03210, Bathy15g01640, Bathy01g04020, Bathy01g01460, Bathy13g02530, Bathy08g01130, Bathy02g01860, Bathy05g00420, Bathy12g02100, Bathy07g03390, Bathy02g00690, Bathy01g04600, Bathy01g02880, Bathy12g02810, Bathy01g00240, Bathy05g03560, Bathy02g06120, Bathy08g01660,
Bathy08g04190, Bathy14g03440, Bathy06g02310, chlI, Bathy03g04640, Bathy17g00890, Bathy11g00950, Bathy09g03560, Bathy05g01770, Bathy15g00540, Bathy09g01130, Bathy06g00680, Bathy06g04370, Bathy06g04780, Bathy16g01560, Bathy03g02790, Bathy09g00960, Bathy04g02600, Bathy08g00750, Bathy07g00070, Bathy13g01860, Bathy10g00070, TFIIA3, Bathy09g02650, Bathy05g00670,
Bathy06g01180, Bathy11g02970, RpoB, Bathy11g03610, Bathy04g01050, Bathy01g02060, Bathy01g02380, Bathy01g00180, Bathy07g04490, Bathy11g01030, Bathy16g00190, BathyCg00313, Bathy06g05060, Bathy02g01380, Bathy04g03420, Bathy05g05200, Bathy14g03030, Bathy02g04920, Bathy01g05260, Bathy18g01510, Bathy13g00600, Bathy12g02290, Bathy06g03210, Bathy07g03950, Bathy09g04330,
Bathy17g01040, Bathy07g00130, Bathy07g04860, Bathy07g03780, Bathy06g02300, Bathy05g04670, Bathy04g00470, Bathy10g02050, Bathy11g00430, Bathy06g03880, Bathy03g02360, Bathy02g01610, Bathy02g01120, Bathy14g02470, Bathy06g03830, Bathy10g02870, Bathy01g05490, Bathy07g01950, Bathy09g01930, Bathy15g02120, Bathy03g05440, Bathy14g02100, Bathy01g06240, Bathy02g00090, Bathy01g02100,
Bathy06g01520, Bathy03g02200, Bathy10g00390, Bathy03g00940, Bathy01g04520, Bathy06g05150, Bathy06g00890, Bathy19g00570, Bathy01g02410, Bathy15g02470, Bathy17g02260, Bathy05g04160, Bathy09g01460, Bathy17g01480, Bathy13g02560, Bathy14g00440, Bathy07g02990, Bathy08g04380, Bathy04g01920, Bathy06g01720, Bathy13g02140, Bathy09g03330, Bathy14g02060, Bathy12g00060, Bathy01g04830,
Bathy03g02830, Bathy08g00300, Bathy09g04600, Bathy03g02900, Bathy09g00240, Bathy04g01600, Bathy03g00990, Bathy08g04560, Bathy09g02490, Bathy08g00470, Bathy12g03530, Bathy05g02110, Bathy14g02500, Bathy11g00320, Bathy06g01950, Bathy02g04910, Bathy03g04440, Bathy07g00510, Bathy14g01830, Bathy16g01310, Bathy09g01740, Bathy01g04280, Bathy01g00980, BathyCg00314, Bathy03g05720,
Bathy15g00260, Bathy02g01390, Bathy02g03490, Bathy14g01110, Bathy08g00510, Bathy10g02760, Bathy07g01380, Bathy03g05290, Bathy17g00120, Bathy03g03300, Bathy12g01820, Bathy15g00560, Bathy18g01170, Bathy05g03610, Bathy14g01935, Bathy05g01990, Bathy16g00440, Bathy04g04980, Bathy16g01950, Bathy12g00960, Bathy03g01580, Bathy02g01720, Bathy02g01960, Bathy01g05980, Bathy08g03630,
Bathy03g03020, Bathy05g00280, Bathy14g03150, Bathy05g01600, Bathy01g02770, Bathy15g01540, Bathy09g04450, Bathy01g03260, Bathy19g00300, Bathy05g03860, Bathy08g02380, Bathy15g00450, Bathy12g02080, Bathy02g00340, Bathy11g03200, Bathy07g04510, Bathy07g03800, Bathy09g02690, Bathy10g00590, Bathy04g04480, Bathy14g00900, Bathy19g00360, Bathy12g03400, Bathy06g02820, Bathy08g03640,
Bathy10g01020, Bathy05g01410, Bathy02g05040, Bathy01g05950, Bathy01g02480, Bathy02g04590, Bathy10g01880, Bathy08g04260, Bathy01g03410, Bathy11g01720, Bathy03g00130, Bathy02g00390, Bathy14g02110, Bathy01g00530, Bathy01g06800, Bathy09g03970, Bathy06g00800, Bathy03g04970, Bathy07g01910, Bathy01g04710, Bathy02g00740, Bathy08g01100, Bathy03g00560, Bathy13g00090, Bathy09g04350,
Bathy09g03990, Bathy16g01750, Bathy01g06010, Bathy05g03240, Bathy02g03160, Bathy02g04830, Bathy09g02970, Bathy05g03480, Bathy01g01300, Bathy05g01540, Bathy09g01580, Bathy04g04930, Bathy01g00740, Bathy07g03370, Bathy07g02840, Bathy03g03640, Bathy03g03820, Bathy07g01630, Bathy02g01950, Bathy02g02070, Bathy08g02880, Bathy12g02670, Bathy01g02040, Bathy04g03340, Bathy13g01100,
Bathy07g03380, Bathy08g03050, Bathy08g01900, Bathy02g01440, Bathy12g03240, Bathy01g01090, Bathy14g03160, Bathy12g03330, Bathy01g06890, Bathy09g00350, Bathy13g01400, Ycf12, Bathy04g02500, Bathy12g01730, Bathy12g02180, Bathy04g00610, Bathy01g06030, Bathy15g00210, Bathy18g01500, Bathy11g00410, Bathy10g01420, Bathy17g01980, Bathy06g04880, Bathy08g00710, Bathy06g01220,
Bathy04g01020, Bathy10g01110, Bathy14g00620, Bathy02g05640, Bathy04g05050, Bathy01g02620, Bathy16g01130, Bathy08g01160, Bathy10g00230, Bathy15g01240, Bathy19g00040, Bathy14g03220, Bathy05g04630, Bathy01g02930, Bathy07g02130, Bathy12g02040, Bathy05g04420, Bathy03g04040, Bathy10g03700, Bathy14g02040, cob, Bathy18g00360, Bathy08g00260, Bathy13g01820, Bathy13g00590,
Bathy10g03310, Bathy09g02740, Bathy08g05020, Bathy05g04200, Bathy07g00640, Bathy03g00160, Bathy15g01610, Bathy01g03380, Bathy12g00350, Bathy03g00980, Bathy03g04130, Bathy05g03850, Bathy16g00030, Bathy08g04990, Bathy04g03790, Bathy12g03730, Bathy12g03700, Bathy01g05330, Bathy11g02790, Bathy09g04230, Bathy14g01780, PetB, Bathy19g00640, Bathy06g04900, Bathy05g00490,
Bathy07g01800, Bathy14g02160, Bathy04g03080, Bathy09g00620, Bathy03g01360, Bathy15g01030, Bathy04g04750, Bathy05g01220, Bathy18g00600, Bathy08g04040, Bathy09g02680, Bathy14g02080, Bathy06g03140, Bathy08g04910, Bathy13g02850, Bathy06g01020, Bathy02g05370, Bathy15g02270, Bathy04g01430, Bathy16g00220, Bathy02g05000, Bathy07g02270, Bathy05g04430, Bathy13g00020, Bathy04g00880,
Bathy19g00090, Bathy17g00660, Bathy10g02960, Bathy02g01790, Bathy13g01690, Bathy12g03870, Bathy16g02280, Bathy19g00430, Bathy18g00690, Bathy17g01870, Bathy06g00150, Bathy09g01470, Bathy05g03120, Bathy03g03340, Bathy01g04390, Bathy05g00520, Bathy14g02690, Bathy04g03580, Bathy02g01870, Bathy10g00930, Bathy10g02470, Bathy01g04790, Bathy04g00550, Bathy05g05080, Bathy15g01570,
Bathy02g02430, Bathy02g03780, Bathy12g02250, Bathy08g00080, Bathy02g00430, Bathy13g02450, nad9, Bathy08g01880, Bathy14g02050, Bathy14g00100, Bathy12g02090, Bathy17g01210, Bathy12g00480, Bathy07g00580, Bathy05g01110, Bathy01g03320, Bathy12g01130, Bathy01g07180, Bathy07g02890, Bathy06g03440, Bathy05g01470, Bathy05g05160, Bathy05g04770, eIF4E, Bathy01g06860,
PAP2, Bathy03g05700, Bathy07g03490, Bathy02g03940, Bathy16g02040, Bathy04g01330, Bathy07g04050, Bathy08g02810, Bathy02g03300, Bathy06g02360, Bathy06g03410, Bathy15g02550, Bathy10g03320, Bathy15g00750, RPL36, Bathy12g03760, Bathy14g00220, Bathy16g00770, Bathy01g03720, Bathy15g00170, Bathy02g01730, Bathy10g00060, Bathy10g00600, Bathy17g01780, Bathy04g04550,
Bathy07g02910, Bathy08g02870, Bathy11g02530, Bathy05g02700, Bathy10g00410, Bathy14g03300, Bathy08g00380, Bathy11g00020, Bathy14g02710, Bathy12g03520, Bathy14g02720, Bathy03g03170, Bathy04g04360, Bathy14g00710, Bathy12g02930, Bathy11g03460, Bathy08g01940, Bathy04g02120, Rpl16, Bathy17g01800, Bathy16g02200, Bathy16g01380, Bathy14g00040, Bathy04g03860, Bathy06g02270,
Bathy15g01580, Bathy10g04180, Bathy12g01480, Bathy05g04220, Bathy15g01620, Bathy03g01350, Bathy07g04150, Bathy01g05970, Bathy05g00440, Bathy09g03950, Bathy10g04170, Bathy07g00950, Bathy01g00570, Bathy07g03510, Bathy08g00290, Bathy17g00250, Bathy03g00350, UTP6, Bathy09g00380, Bathy15g00530, Bathy04g03570, Bathy01g02760, Bathy05g02880, Bathy06g03590, Bathy01g01020,
Bathy06g01130, Bathy12g00790, Bathy10g04090, Bathy09g03680, Bathy17g02100, Bathy03g04480, Bathy05g03200, Bathy08g04810, Bathy01g02090, Bathy02g00440, Bathy05g02800, Bathy10g01730, Bathy17g00470, Bathy18g00200, Bathy02g00250, Bathy04g02660, Bathy18g00910, Bathy02g03920, nad2, Bathy07g04300, Bathy11g02370, Bathy10g01910, Bathy04g04680, Bathy05g00130, Bathy06g01640,
Bathy06g03960, Bathy12g00150, Bathy14g00290, Bathy10g00920, Bathy08g00690, Bathy04g04340, Bathy04g01800, Bathy13g00030, Bathy12g00900, Bathy10g01570, Bathy03g03840, Bathy15g02300, Bathy05g04690, Bathy01g03130, Bathy07g03400, Bathy03g03720, Bathy17g01960, Bathy01g02970, Bathy09g03340, Bathy14g01410, Bathy01g07250, BathyCg00315, Bathy03g05760, MAK16, Bathy12g02920,
Bathy06g01560, Bathy02g02510, Bathy04g03970, Bathy01g00360, Bathy17g02000, Bathy09g04390, Bathy02g05380, Bathy13g01110, Bathy17g01130, Bathy16g00470, Bathy06g00250, Bathy05g03010, Bathy13g00870, Bathy04g02870, Bathy01g05470, Bathy14g03080, Bathy08g01600, Bathy10g00910, Bathy04g00090, Bathy05g04620, Bathy01g04660, Bathy01g02260, Bathy02g04980, Bathy01g02230, Bathy07g02900,
Bathy07g04430, Bathy02g02090, Bathy03g00440, Bathy12g03280, Bathy11g03600, Bathy10g02570, Bathy08g04980, Bathy16g01440, Bathy15g01630, Bathy02g04930, Bathy04g00480, Bathy12g02680, Bathy12g01770, Bathy07g00020, Bathy08g01870, Bathy06g00560, Bathy07g04420, Bathy14g01770, Bathy16g01890, Bathy11g00350, Bathy09g04660, Bathy05g04610, Bathy08g04180, Bathy10g01350, Bathy14g01750,
Bathy05g03470, Bathy06g02150, Bathy17g01860, Bathy09g02900, Bathy11g03750, Bathy10g02040, Bathy02g04700, Bathy04g02890, Bathy08g03390, Bathy16g00180, Bathy07g00570, Bathy17g02230, Bathy18g00700, Bathy10g01430, Bathy09g04540, Bathy02g01820, Bathy06g02780, Bathy02g00120, Bathy03g02040, Bathy18g00610, Bathy05g04680, Bathy12g02980, Bathy09g00030, Bathy16g02130, Bathy02g02490,
Bathy18g00520, Bathy02g03130, Bathy02g05570, Bathy13g01070, Bathy06g02580, Bathy16g01700, Bathy05g03260, Bathy02g02920, Bathy04g01010, Bathy04g02220, Bathy17g01740, Bathy02g03990, Bathy03g04010, Bathy14g00980, Bathy01g07130, Bathy09g03810, Bathy15g02590, Bathy04g05090, Bathy10g03950, Bathy13g01410, Bathy12g02280, Bathy09g03750, Bathy07g04220, Bathy03g00600, Bathy17g00760,
Bathy14g00030, Bathy07g00890, Bathy05g05050, Bathy03g01600, Bathy14g01000, Bathy05g01970, Bathy07g01100, Bathy07g00390, Bathy05g00500, Bathy16g02140, Bathy03g01790, Bathy15g00080, Bathy10g00210, Bathy03g04160, Bathy13g02780, Bathy06g04380, Bathy09g01710, Bathy18g00750, Bathy04g02420, Bathy08g00580, Bathy10g03680, Bathy12g02900, Bathy09g03310, Bathy11g00680, Bathy02g03600,
Bathy09g02470, Bathy05g01720, Bathy05g03020, Bathy06g01690, Bathy13g02070, Bathy06g01760, Bathy08g00560, Bathy11g02800, Bathy03g04500, Bathy17g00750, Bathy12g02690, Bathy11g01680, Bathy15g00490, Bathy15g01560, Bathy06g03760, Bathy08g00830, Bathy11g01130, Bathy06g03020, Bathy18g00460, Bathy01g05830, Bathy10g03110, Bathy02g04460, Bathy06g04930, Bathy04g04610, Bathy05g03280,
Bathy03g03090, PsaM, Bathy02g03470, Bathy08g00990, Bathy18g00670, Bathy01g00100, Bathy11g03790, Bathy03g02620, Bathy11g02250, Bathy17g00820, Bathy01g03640, Bathy03g03560, Bathy12g03450, nad4L, Bathy02g01650, Bathy01g00910, Bathy04g00960, Bathy18g00780, Bathy05g00030, Bathy06g04960, Bathy14g00370, Bathy05g05170, Bathy11g03720, Bathy11g02850, Bathy14g02560,
Bathy14g01090, Bathy02g00780, Bathy16g01110, Bathy04g04280, Bathy06g04920, Bathy02g06140, Bathy01g01910, Bathy07g03560, Bathy15g01370, Bathy03g00910, DXPS, Bathy14g00890, Bathy04g02340, Bathy03g04510, Bathy08g03020, Bathy16g00050, Bathy11g02200, Bathy08g02250, Bathy15g00220, Bathy03g00080, Bathy10g02540, Bathy01g06060, Bathy04g02530, Bathy07g03070, Bathy08g01320,
Bathy13g01620, Bathy08g04320, Bathy04g02770, Bathy07g03430, Bathy12g02580, Bathy05g01640, Bathy02g05470, Bathy15g02080, Bathy11g01980, Bathy05g01190, Bathy03g02890, Bathy09g02090, Bathy03g02570, Bathy04g02860, Bathy04g01500, Bathy11g01960, Bathy11g03850, Bathy16g01140, Bathy02g01220, Bathy04g00720, Bathy02g00450, Bathy09g04220, Bathy08g04450, Bathy06g04770, Bathy04g03510,
Bathy10g01190, Bathy11g03900, Bathy07g00720, Bathy06g04240, Bathy01g05650, Bathy08g02330, Bathy09g01860, Bathy02g02170, Bathy03g03490, Bathy15g00010, Bathy17g01240, Bathy14g02570, Bathy01g01230, Bathy06g02860, Bathy14g02400, Bathy01g07270, Bathy02g02930, Bathy05g04600, Bathy08g04310, Bathy02g04530, Bathy12g03130, Bathy02g03090, nad4, IleS, Bathy03g05150,
Bathy04g01680, eIF6, Bathy02g00170, Bathy18g00930, Bathy01g02440, Bathy12g02300, Bathy09g00340, Bathy02g00640, Bathy12g02830, Bathy04g00160, Bathy05g02670, Bathy11g02940, Bathy05g00060, Bathy03g04310, Bathy04g03640, Bathy08g04370, Bathy06g01880, Bathy02g05560, RLP24, Bathy07g01020, Bathy12g02220, Tim, Bathy01g00120, Bathy08g03410, Bathy01g03100,
Bathy01g06740, Bathy11g01350, Bathy19g00250, Bathy06g03250, Bathy01g05710, Bathy13g00610, Bathy14g00080, Bathy01g00880, Bathy02g05650, Bathy16g02380, Bathy01g05580, Bathy14g01660, Bathy06g01480, Bathy17g01170, Bathy01g06940, Bathy08g04600, Bathy05g03370, Bathy01g01510, Bathy17g02040, Bathy01g06710, Bathy08g00890, Bathy16g01420, Bathy14g00770, Bathy02g03720, Bathy03g04890,
Bathy17g01540, Bathy15g01600, Bathy02g04470, Bathy13g01340, Bathy13g01740, Bathy17g01160, Bathy05g00570, Bathy02g00400, Bathy11g01230, Bathy11g00740, Bathy07g03600, Bathy10g03400, Bathy03g00660, Bathy02g00210, Bathy10g01700, Bathy16g02480, Bathy10g02060, Bathy05g03230, Bathy06g04950, Bathy10g02460, Bathy07g01930, Bathy09g01730, Bathy04g01440, Bathy05g00330, Bathy18g00060,
RpoC1, Bathy14g02250, Bathy09g01540, Bathy09g03120, Bathy05g01200, Bathy11g03270, Bathy13g00350, Bathy17g00270, Bathy12g02380, Bathy01g03710, Bathy11g02260, Bathy04g02570, Bathy01g04200, Bathy06g03580, Bathy13g00230, Bathy07g00160, Bathy15g02200, Bathy06g01430, Rpl5, Bathy06g04990, Bathy15g00410, Bathy04g00930, Bathy16g01070, Bathy13g02200, Bathy07g00530,
Bathy03g03000, Bathy13g02910, Bathy11g02550, Bathy17g00670, Bathy02g00160, Bathy10g02490, Bathy16g00410, Bathy03g03760, Bathy02g02110, Bathy16g00480, Bathy03g05570, Bathy05g01360, Bathy14g00270, Bathy02g04280, Bathy10g01150, Bathy03g03510, Bathy08g02650, Bathy18g00620, Bathy07g00770, Bathy11g01450, Bathy01g01530, Bathy07g00240, Bathy14g00180, Bathy12g00460, Bathy04g00210,
Bathy03g05330, Bathy10g01460, Bathy06g04260, Bathy11g01840, Bathy01g01060, Bathy19g00260, Bathy08g04820, Bathy16g00110, Bathy05g00150, Bathy02g04330, Bathy01g06000, Bathy18g01390, AtpB, Bathy01g00130, Bathy04g02190, Bathy13g01780, Bathy01g03960, Bathy05g00200, Bathy03g01440, Bathy13g02340, MGDG, Bathy04g04940, Bathy03g05230, Bathy07g03520, Bathy01g02600,
Bathy11g02950, Bathy05g02570, Bathy08g03420, Bathy03g02310, Bathy02g00280, Bathy06g04160, Bathy02g02130, Bathy02g02770, Bathy09g01750, Bathy14g02920, Bathy11g03440, Bathy02g03730, Bathy07g03260, Bathy04g01240, Bathy06g04870, Rps2, Bathy04g03190, Bathy10g00980, Bathy03g01880, Bathy16g02320, Bathy03g00700, Bathy02g00410, Bathy07g01860, Bathy08g03950, Bathy09g04670,
Bathy01g07000, Bathy11g01020, Bathy02g05690, Bathy03g01540, Bathy08g04030, Bathy02g03630, Bathy09g01700, Bathy07g01720, Bathy06g04730, Bathy08g00970, Bathy11g03220, Bathy07g02610, Bathy15g00050, Bathy10g02010, Bathy03g05460, Bathy13g00710, Bathy07g00450, Bathy05g01550, Bathy14g01460, Bathy03g02760, Bathy04g04730, Bathy01g01150, Bathy09g01440, Bathy11g02410, Bathy05g00820,
Bathy13g02630, Bathy10g02030, Bathy15g02260, Bathy12g00470, Bathy10g00330, Bathy02g01850, Bathy01g03390, Bathy14g02830, Bathy03g04050, Bathy14g00210, Bathy07g03470, Bathy10g03420, Bathy06g03990, Bathy11g03370, Bathy09g02710, Bathy03g05580, Bathy17g00420, Bathy04g03490, Bathy15g00060, Bathy15g01050, Bathy08g02800, Bathy01g04500, Bathy06g02070, Bathy04g01730, Bathy16g00380,
Bathy02g04710, Bathy01g06950, Bathy03g00280, Bathy01g06360, Bathy07g01280, Bathy08g04870, Bathy07g00380, Bathy14g02930, Bathy13g02280, Bathy14g01340, Bathy01g00730, Bathy09g02500, Bathy06g01050, Bathy10g01620, Bathy08g03520, Bathy08g03550, Bathy01g05270, Bathy16g01900, Bathy08g03280, Bathy05g00590, Bathy10g00430, Bathy04g04130, Bathy11g00510, Bathy10g04280, Bathy13g02700,
Bathy05g04890, Bathy06g01730, Bathy15g00700, Bathy09g00520, Bathy01g04250, Bathy04g02370, Bathy01g00580, Bathy07g00620, Bathy16g00300, Bathy05g00990, Bathy10g00670, Bathy04g02040, Bathy14g01870, Bathy06g00750, Bathy02g03930, Bathy13g02010, Bathy15g00040, Bathy08g00680, Bathy17g02310, Bathy02g02750, Bathy15g01150, Bathy10g01870, Bathy14g02990, Bathy04g01690, Bathy05g00800,
Bathy12g00250, Bathy05g02250, Bathy09g01100, Bathy14g01850, DTB, Bathy16g00930, Bathy01g00140, Bathy13g01910, Bathy03g02340, Bathy08g01070, Bathy16g02440, Bathy10g02590, Bathy15g01810, Bathy01g01770, Bathy09g04480, Bathy13g02420, Bathy18g00790, Bathy09g02220, Bathy14g00920, Bathy08g03730, Bathy10g01840, Bathy10g01250, Bathy10g01860, Bathy14g00860, Bathy05g02820,
Bathy15g00440, Bathy03g00760, Bathy14g00950, Bathy08g03510, Bathy15g00650, Bathy02g00070, Bathy02g00365, Bathy04g00750, Bathy09g01370, Bathy13g01840, Bathy01g05320, Bathy07g00650, Bathy05g03080, Bathy10g01160, Bathy03g03980, Bathy17g01580, Bathy05g02560, Bathy13g01430, Bathy12g02540, Bathy18g01070, Bathy13g01670, Bathy05g00750, Bathy05g03840, Bathy07g04470, Bathy08g01190,
Bathy18g00680, Bathy04g03720, Bathy04g02440, Bathy07g03330, Bathy04g00020, Bathy15g01320, Bathy12g02070, Bathy17g00090, Bathy04g03050, Bathy04g03220, Bathy03g01680, Bathy02g01880, Bathy05g03290, Bathy13g02980, Bathy06g01000, Bathy07g04440, Bathy04g02590, Bathy12g01040, Bathy12g03820, Bathy03g03420, Bathy10g02660, Bathy08g04400, Bathy01g02320, Bathy02g03170, Bathy10g01980,
Bathy18g01540, Bathy01g06050, Bathy10g03430, Bathy01g01870, Rps19, Bathy10g00220, Bathy14g02300, Bathy07g01520, Bathy16g00140, Bathy01g02820, Bathy15g01910, Bathy04g02620, Bathy07g00260, Bathy13g02090, Bathy17g01710, Bathy12g03140, Bathy10g02990, Bathy02g01010, Bathy10g01090, Bathy12g03460, Bathy07g01780, Bathy02g01580, Bathy02g04430, Bathy11g02680, Bathy02g01480,
ATP6V0D1, Bathy06g03750, Bathy10g01710, Bathy10g01810, Bathy19g00600, Bathy08g00100, Bathy01g06410, Bathy10g00400, Bathy01g02250, Bathy13g00440, Bathy04g03320, Bathy13g00460, Bathy08g01150, Bathy09g01800, Bathy07g02750, Bathy12g00200, nad5, Bathy01g06190, Bathy05g03930, Bathy07g00690, Bathy12g01090, Bathy17g01810, Bathy03g00950, Bathy06g04840, InfA,
Bathy02g00590, Bathy09g03150, Bathy04g00770, Bathy05g02420, Bathy07g04110, Bathy01g02900, Bathy12g03100, Bathy09g02260, Bathy08g04150, Bathy03g05480, Bathy09g04550, Bathy06g00700, Bathy06g02430, Bathy06g01400, Bathy13g00880, Bathy05g00830, Bathy12g03250, Bathy01g05350, Bathy01g05210, Bathy01g04820, Bathy06g02220, Bathy04g05000, Bathy07g02930, Bathy14g02610, Bathy05g01480,
Bathy12g02630, Bathy07g00590, Bathy06g01280, Bathy11g02440, Bathy05g01180, Bathy18g00260, Bathy01g00540, Bathy06g01190, nad1, Bathy17g00280, Bathy11g01530, Bathy02g05300, Bathy08g00930, Bathy12g01120, Bathy03g01970, Bathy03g00490, Bathy01g05860, Bathy05g04280, Bathy03g00050, Bathy05g02810, Bathy02g06180, Bathy14g00310, Bathy03g04490, Bathy16g01090, Bathy14g01420,
Bathy04g02110, Bathy06g04520, Bathy01g03530, Bathy12g00330, Bathy14g01960, Bathy08g00280, Bathy01g04360, Bathy04g01180, Bathy01g01200, Bathy16g00530, Bathy11g00040, PsaC, Bathy08g03870, Bathy14g03370, Bathy17g00790, Bathy08g03990, Bathy05g04840, Bathy01g01840, Bathy01g04260, Bathy18g00340, Bathy08g01700, Bathy02g05250, Bathy12g01610, Bathy15g02310, Bathy10g02100,
Bathy07g01920, Bathy19g00560, Bathy04g01760, Bathy02g04080, Bathy14g03280, Bathy05g00010, Bathy07g01690, Bathy02g00550, Bathy08g04160, Bathy09g03770, Bathy01g06850, Bathy05g03410, Bathy09g03070, Bathy07g02400, Bathy03g04390, Bathy09g03980, Bathy07g01290, Bathy07g00820, Bathy15g02220, Bathy02g04990, Bathy08g03810, Bathy02g01110, Bathy10g00460, Bathy01g01930, Bathy12g02020,
Bathy06g01590, Bathy18g01370, Bathy12g01630, Bathy06g05070, Bathy12g00390, Bathy16g01760, Bathy07g02790, Bathy15g02720, Bathy11g02050, Bathy05g03330, Bathy07g00610, Bathy09g02540, Bathy08g01840, Bathy07g04880, Bathy08g02040, Bathy12g02700, Bathy19g00030, Bathy07g03080, Bathy05g00210, Bathy13g01180, Bathy14g02280, PsbE, Bathy16g00650, Bathy10g00040, Bathy01g06530,
Bathy06g00580, Bathy01g06560, Bathy02g03460, Bathy06g02230, Bathy05g02960, Bathy13g02970, Bathy11g00330, Bathy04g00450, Bathy04g01420, Bathy05g01210, Bathy01g01010, Bathy05g00620, Bathy10g03060, Bathy07g00660, Bathy09g04060, Bathy05g03590, Bathy05g02890, Bathy05g04700, Bathy05g02920, Bathy13g02260, Bathy10g02860, Bathy10g00090, Bathy02g05030, Bathy06g04360, Bathy07g01440,
Bathy03g05250, Bathy16g00980, Bathy05g02300, Bathy09g02400, Bathy14g02480, Bathy06g03130, Bathy09g04050, Rps10, Bathy14g02630, Bathy02g02780, Bathy10g00170, Bathy18g00170, Bathy08g02030, Bathy08g00490, Bathy03g01100, Bathy04g01970, Bathy05g05180, Bathy18g00710, Bathy03g01290, Bathy12g03570, Bathy03g05540, Bathy13g01250, Bathy13g00370, Bathy19g00440, Bathy03g00190,
Bathy06g04080, Bathy03g05270, Bathy16g01970, Bathy04g01750, Bathy05g01650, Bathy02g01750, Bathy05g04070, Bathy17g00400, Bathy08g03190, Bathy13g02800, Bathy15g02670, Bathy17g01900, Bathy05g02600, Bathy05g03970, Bathy11g01800, Bathy03g00110, Bathy08g01930, Bathy06g04010, Bathy06g04910, Bathy04g00240, Bathy08g03500, Bathy13g00390, Bathy17g01460, Bathy09g00720, Bathy10g01820,
Bathy05g03730, Bathy09g01890, Bathy03g02500, Bathy05g01390, Bathy12g00780, Bathy15g02340, Bathy14g02800, Bathy02g00700, Bathy05g00450, Bathy10g01470, Bathy03g03230, Bathy05g00650, Bathy06g00980, Bathy09g02830, Bathy03g04380, Bathy10g01550, Bathy05g02750, Bathy02g01100, Bathy12g00170, Bathy03g04230, Bathy13g01970, Bathy09g00660, BathyCg00150, Bathy16g02400, Bathy16g01550,
Bathy02g03810, Bathy07g04100, Bathy05g02290, Bathy03g02130, Bathy03g00920, Bathy15g01330, Bathy07g02460, Bathy15g00070, Bathy08g02860, Bathy06g04800, Bathy03g03310, Bathy03g05380, Bathy14g02170, Bathy10g02510, Bathy06g04750, Bathy08g00950, Bathy14g02740, Bathy14g01120, Bathy01g02740, Bathy09g02280, Bathy07g01670, Bathy06g04860, Bathy11g01170, Bathy09g03960, Bathy09g01960,
Bathy09g04610, Bathy02g05890, Bathy02g01130, Bathy07g03180, Bathy10g00480, atp8, Bathy03g04700, Bathy06g05110, Bathy11g02540, Bathy15g00250, Bathy03g00120, Bathy01g05910, Bathy01g01760, Bathy02g01760, Bathy12g00270, Bathy17g00590, Bathy06g00670, Bathy04g04250, Bathy07g02510, Bathy08g03600, Bathy19g00420, Bathy08g03340, Bathy02g00010, Bathy14g01950, Bathy17g01470,
Bathy17g00810, Bathy08g03710, Bathy05g03550, Bathy04g01480, Bathy12g01710, Bathy03g00790, Bathy09g03410, Bathy17g00300, Bathy09g03190, Bathy01g02400, Bathy07g03320, Bathy06g04030, Bathy15g02180, Bathy06g00570, Bathy08g02720, Bathy18g00320, Bathy12g03510, Bathy01g04580, Bathy17g01200, Bathy10g01400, Bathy05g02910, Bathy02g00710, Bathy04g01840, Bathy12g00730, Bathy17g00100,
Rpl6, Bathy06g01030, Bathy15g02280, Bathy19g00480, Bathy08g05070, Bathy09g00050, Bathy01g01350, Bathy03g05430, Bathy17g01220, Bathy01g02910, Bathy04g01260, Bathy09g03090, Bathy09g01830, Bathy14g02030, Bathy07g03940, Bathy11g01850, Bathy06g04430, Bathy03g05530, Bathy19g00680, Bathy11g01810, Bathy15g01310, Bathy10g03770, Bathy19g00590, Bathy15g01200, Bathy14g00960,
Bathy14g00730, Bathy02g01270, Bathy01g07360, Bathy09g02910, Bathy06g00830, Bathy07g02310, Bathy10g02620, Bathy12g01950, Bathy07g04040, Bathy06g02040, Bathy04g01650, Bathy07g00740, Bathy07g03880, Bathy13g00810, Bathy09g03740, Bathy01g01920, Bathy08g04670, Bathy01g00500, Bathy01g00280, Bathy05g03450, Bathy01g05200, Bathy17g00900, KAPA-synthase, Bathy05g03170, Bathy14g01260,
Bathy10g00150, Bathy13g02620, Bathy14g01040, Bathy11g00800, Bathy12g02960, Bathy14g02680, Bathy07g03610, Bathy02g00220, Bathy02g05490, Bathy01g05660, Bathy11g02430, Bathy07g01680, Bathy02g01570, Bathy02g00790, Bathy04g05060, Bathy05g01300, Bathy05g02690, Bathy08g03460, Bathy14g01820, PsbF, Bathy09g00420, Bathy14g03110, Bathy03g03480, Bathy13g02640, Bathy01g05280,
Bathy01g02170, Bathy02g02210, Bathy07g02160, Bathy18g00580, Bathy13g00580, Bathy14g02670, Bathy02g04190, Bathy13g00490, Bathy18g01470, Bathy08g01980, Bathy09g04140, Bathy02g01140, Bathy02g03150, Bathy05g04830, Bathy06g04890, Bathy17g01700, Bathy07g02020, Bathy08g00480, Bathy17g00650, Bathy05g05070, Bathy10g01690, Bathy14g03350, Bathy15g01680, Bathy08g00230, Bathy14g03010,
Bathy15g00330, Bathy09g03080, Bathy03g03060, Bathy09g00950, Bathy13g00720, Bathy17g00910, Bathy09g00250, Bathy09g03780, Bathy10g01390, Bathy02g03950, Bathy03g04550, Bathy10g01450, Bathy06g01070, Bathy01g01240, Bathy18g00240, Bathy14g02240, Bathy10g00510, Bathy01g00820, Bathy07g03650, Bathy06g00710, Bathy10g02630, Bathy06g02760, Bathy02g05240, Bathy01g04530, Bathy08g03150,
Bathy05g03690, Bathy18g00090, Bathy10g03440, Bathy09g02230, Bathy14g01610, Bathy01g02870, Bathy12g01580, Bathy07g03130, Bathy09g00990, Bathy14g02180, Bathy04g02630, Bathy01g07120, Bathy17g01590, Bathy11g02180, Bathy03g02390, Bathy06g03490, Bathy01g00620, Bathy01g01750, Bathy14g01540, Bathy08g03040, Bathy14g00130, Bathy09g00970, Bathy14g02490, Bathy03g01830, Bathy09g04640,
Bathy18g00510, Bathy08g02600, Bathy10g01920, Bathy03g04720, Bathy11g01690, Bathy02g05190, Bathy04g01980, Bathy01g00470, Bathy10g00300, Bathy07g03930, Bathy05g01260, Bathy15g01710, Bathy19g00350, Bathy18g01380, Bathy16g00370, Bathy09g04470, Bathy09g04290, Bathy10g00100, Bathy09g00610, Bathy11g02290, Bathy06g01540, Bathy08g02350, Bathy02g06110, Bathy06g01380, Bathy03g00780,
Bathy18g00030, Bathy10g04220, Bathy12g02860, Bathy04g00230, Bathy09g00880, Bathy02g01210, Bathy14g02590, Bathy07g02120, Bathy15g00340, Bathy08g01060, Bathy09g00280, Bathy05g03810, Bathy04g04180, Bathy03g05110, Bathy09g00900, Bathy06g04740, Bathy09g01820, Bathy12g02460, Bathy08g03970, Bathy11g03140, Bathy05g02240, Bathy18g00210, BathyMg00265, Bathy10g00280, Bathy05g01070,
Bathy19g00330, Bathy06g03550, Bathy14g01050, Bathy03g00180, Bathy02g03870, Bathy05g04190, Bathy05g00710, Bathy17g01150, Bathy02g04960, Bathy07g03110, Bathy04g02950, Bathy12g02840, Bathy12g03380, Bathy16g01740, Bathy01g06760, Bathy05g00600, Bathy16g02460, Bathy16g02060, Bathy08g02820, Bathy10g02950, Bathy04g04970, Bathy04g02880, Bathy08g01690, Bathy02g03070, Bathy04g02610,
Bathy14g02760, Bathy05g01020, Bathy17g01140, Bathy17g00580, Bathy01g00590, Bathy18g01130, Bathy15g02290, Bathy02g01830, Bathy10g03590, Bathy05g03990, Bathy05g01590, Bathy13g01760, Bathy09g03110, Bathy03g04170, Bathy07g04130, Bathy06g04830, Bathy18g01100, Bathy07g04720, Bathy10g03020, Bathy06g02250, Bathy14g01400, Bathy05g00300, Bathy15g01650, Bathy02g00270, Bathy05g04900,
Bathy03g00140, Bathy15g00430, Bathy03g04790, Bathy14g02420, Bathy09g04530, Bathy02g01590, Bathy10g02000, Bathy02g00850, Bathy04g03030, Bathy07g03440, Bathy15g00860, Bathy01g06810, Bathy17g01890, Bathy14g03320, Bathy01g00940, Bathy06g02960, Bathy01g04910, Bathy07g00790, Bathy06g05080, Bathy12g02120, Bathy11g01120, Bathy01g00640, Bathy10g01200, Bathy09g03050, Bathy02g04720,
Bathy16g00080, Bathy04g03070, Bathy01g05230, Bathy07g03920, Bathy09g02420, Bathy04g01060, Bathy08g03680, Bathy17g00990, Bathy09g02050, Bathy02g03350, Bathy01g01380, Bathy14g02820, Bathy16g02430, Bathy06g00960, Bathy08g00430, Bathy01g02140, Bathy10g02430, Bathy06g04290, Bathy15g00150, Bathy01g01590, Bathy14g00070, Bathy15g02190, Bathy13g02990, Bathy18g01330, Bathy07g02080,
Bathy04g04820, Bathy10g01580, Bathy16g00750, Bathy14g02980, Bathy03g05590, Bathy02g01450, Bathy01g05390, Bathy08g02790, Bathy08g04800, Bathy04g04960, Bathy07g03350, Ycf9, Bathy04g03130, Bathy07g03670, Bathy10g02330, Bathy14g02010, Bathy09g03640, Bathy12g00570, Bathy10g00420, Bathy11g02460, Rps7, Bathy12g02160, Bathy10g00740, Bathy07g03450, Bathy03g03620
